Lachancea_fermentati (Yeast-Species-GEMs, models): Phagosome
Organism: Lachancea fermentati
18 reactions and 17 genes.

- 1-phosphatidyl-1D-myo-inositol (1-16:0, 2-16:1) + ATP → H+ + ADP + 1-phosphatidyl-1D-myo-inositol 3-phosphate (1-16:0, 2-16:1) in the vacuolar membrane. phosphatidylinositol 3-kinase (1-16:0, 2-16:1), vacuolar membrane (EC 2.7.1.137, 2.7.11.1), encoded by A0A1G4MIP2_LACFM and A0A1G4MJR0_LACFM.
- ATP + 1-phosphatidyl-1D-myo-inositol 3-phosphate (1-16:0, 2-16:1) → H+ + ADP + 1-phosphatidyl-1D-myo-inositol 3,5-bisphosphate (1-16:0, 2-16:1) in the vacuolar membrane. PI 3-P 5-kinase (1-16:0, 2-16:1), vacuolar membrane (EC 2.7.1.150), encoded by A0A1G4MFB1_LACFM.
- ATP + 1-phosphatidyl-1D-myo-inositol (1-16:1, 2-16:1) → H+ + ADP + 1-phosphatidyl-1D-myo-inositol 3-phosphate (1-16:1, 2-16:1) in the vacuolar membrane. phosphatidylinositol 3-kinase (1-16:1, 2-16:1), vacuolar membrane (EC 2.7.1.137, 2.7.11.1), encoded by A0A1G4MIP2_LACFM and A0A1G4MJR0_LACFM.
- ATP + 1-phosphatidyl-1D-myo-inositol 3-phosphate (1-16:1, 2-16:1) → H+ + ADP + 1-phosphatidyl-1D-myo-inositol 3,5-bisphosphate (1-16:1, 2-16:1) in the vacuolar membrane. PI 3-P 5-kinase (1-16:1, 2-16:1), vacuolar membrane (EC 2.7.1.150), encoded by A0A1G4MFB1_LACFM.
- ATP + 1-phosphatidyl-1D-myo-inositol (1-18:0, 2-16:1) → H+ + ADP + 1-phosphatidyl-1D-myo-inositol 3-phosphate (1-18:0, 2-16:1) in the vacuolar membrane. phosphatidylinositol 3-kinase (1-18:0, 2-16:1), vacuolar membrane (EC 2.7.1.137, 2.7.11.1), encoded by A0A1G4MIP2_LACFM and A0A1G4MJR0_LACFM.
- ATP + 1-phosphatidyl-1D-myo-inositol 3-phosphate (1-18:0, 2-16:1) → H+ + ADP + 1-phosphatidyl-1D-myo-inositol 3,5-bisphosphate (1-18:0, 2-16:1) in the vacuolar membrane. PI 3-P 5-kinase (1-18:0, 2-16:1), vacuolar membrane (EC 2.7.1.150), encoded by A0A1G4MFB1_LACFM.
- ATP + 1-phosphatidyl-1D-myo-inositol (1-18:1, 2-16:1) → H+ + ADP + 1-phosphatidyl-1D-myo-inositol 3-phosphate (1-18:1, 2-16:1) in the vacuolar membrane. phosphatidylinositol 3-kinase (1-18:1, 2-16:1), vacuolar membrane (EC 2.7.1.137, 2.7.11.1), encoded by A0A1G4MIP2_LACFM and A0A1G4MJR0_LACFM.
- ATP + 1-phosphatidyl-1D-myo-inositol 3-phosphate (1-18:1, 2-16:1) → H+ + ADP + 1-phosphatidyl-1D-myo-inositol 3,5-bisphosphate (1-18:1, 2-16:1) in the vacuolar membrane. PI 3-P 5-kinase (1-18:1, 2-16:1), vacuolar membrane (EC 2.7.1.150), encoded by A0A1G4MFB1_LACFM.
- ATP + 1-phosphatidyl-1D-myo-inositol (1-16:0, 2-18:1) → H+ + ADP + 1-phosphatidyl-1D-myo-inositol 3-phosphate (1-16:0, 2-18:1) in the vacuolar membrane. phosphatidylinositol 3-kinase (1-16:0, 2-18:1), vacuolar membrane (EC 2.7.1.137, 2.7.11.1), encoded by A0A1G4MIP2_LACFM and A0A1G4MJR0_LACFM.
- ATP + 1-phosphatidyl-1D-myo-inositol 3-phosphate (1-16:0, 2-18:1) → H+ + ADP + 1-phosphatidyl-1D-myo-inositol 3,5-bisphosphate (1-16:0, 2-18:1) in the vacuolar membrane. PI 3-P 5-kinase (1-16:0, 2-18:1), vacuolar membrane (EC 2.7.1.150), encoded by A0A1G4MFB1_LACFM.
- ATP + 1-phosphatidyl-1D-myo-inositol (1-16:1, 2-18:1) → H+ + ADP + 1-phosphatidyl-1D-myo-inositol 3-phosphate (1-16:1, 2-18:1) in the vacuolar membrane. phosphatidylinositol 3-kinase (1-16:1, 2-18:1), vacuolar membrane (EC 2.7.1.137, 2.7.11.1), encoded by A0A1G4MIP2_LACFM and A0A1G4MJR0_LACFM.
- ATP + 1-phosphatidyl-1D-myo-inositol 3-phosphate (1-16:1, 2-18:1) → H+ + ADP + 1-phosphatidyl-1D-myo-inositol 3,5-bisphosphate (1-16:1, 2-18:1) in the vacuolar membrane. PI 3-P 5-kinase (1-16:1, 2-18:1), vacuolar membrane (EC 2.7.1.150), encoded by A0A1G4MFB1_LACFM.
- ATP + 1-phosphatidyl-1D-myo-inositol (1-18:0, 2-18:1) → H+ + ADP + 1-phosphatidyl-1D-myo-inositol 3-phosphate (1-18:0, 2-18:1) in the vacuolar membrane. phosphatidylinositol 3-kinase (1-18:0, 2-18:1), vacuolar membrane (EC 2.7.1.137, 2.7.11.1), encoded by A0A1G4MIP2_LACFM and A0A1G4MJR0_LACFM.
- ATP + 1-phosphatidyl-1D-myo-inositol 3-phosphate (1-18:0, 2-18:1) → H+ + ADP + 1-phosphatidyl-1D-myo-inositol 3,5-bisphosphate (1-18:0, 2-18:1) in the vacuolar membrane. PI 3-P 5-kinase (1-18:0, 2-18:1), vacuolar membrane (EC 2.7.1.150), encoded by A0A1G4MFB1_LACFM.
- ATP + 1-phosphatidyl-1D-myo-inositol (1-18:1, 2-18:1) → H+ + ADP + 1-phosphatidyl-1D-myo-inositol 3-phosphate (1-18:1, 2-18:1) in the vacuolar membrane. phosphatidylinositol 3-kinase (1-18:1, 2-18:1), vacuolar membrane (EC 2.7.1.137, 2.7.11.1), encoded by A0A1G4MIP2_LACFM and A0A1G4MJR0_LACFM.
- ATP + 1-phosphatidyl-1D-myo-inositol 3-phosphate (1-18:1, 2-18:1) → H+ + ADP + 1-phosphatidyl-1D-myo-inositol 3,5-bisphosphate (1-18:1, 2-18:1) in the vacuolar membrane. PI 3-P 5-kinase (1-18:1, 2-18:1), vacuolar membrane (EC 2.7.1.150), encoded by A0A1G4MFB1_LACFM.
- ATP [cytoplasm] + H+ [cytoplasm] + H2O [cytoplasm] → ADP [cytoplasm] + 2 H+ [Golgi] + phosphate [cytoplasm]. V-ATPase, Golgi (EC 3.1.-.-, 3.6.3.14), encoded by (A0A1G4MBX5_LACFM and A0A1G4M7L9_LACFM and A0A1G4MFH9_LACFM and A0A1G4MG64_LACFM and A0A1G4MKS7_LACFM and A0A1G4M6N7_LACFM and A0A1G4MFL6_LACFM and A0A1G4MAJ8_LACFM and A0A1G4M6D5_LACFM and A0A1G4MJ48_LACFM and A0A1G4MC45_LACFM and A0A1G4M959_LACFM and A0A1G4M8F6_LACFM) or (A0A1G4MBX5_LACFM and A0A1G4M7L9_LACFM and A0A1G4MFH9_LACFM and A0A1G4MG64_LACFM and A0A1G4MKS7_LACFM and A0A1G4M6N7_LACFM and A0A1G4MFL6_LACFM and A0A1G4MAJ8_LACFM and A0A1G4M6D5_LACFM and A0A1G4MCW3_LACFM and A0A1G4MC45_LACFM and A0A1G4M959_LACFM and A0A1G4M8F6_LACFM).
- ATP [cytoplasm] + H+ [cytoplasm] + H2O [cytoplasm] → ADP [cytoplasm] + 2 H+ [vacuole] + phosphate [cytoplasm]. V-ATPase, vacuole (EC 3.1.-.-, 3.6.3.14), encoded by (A0A1G4MBX5_LACFM and A0A1G4M7L9_LACFM and A0A1G4MFH9_LACFM and A0A1G4MG64_LACFM and A0A1G4MKS7_LACFM and A0A1G4M6N7_LACFM and A0A1G4MFL6_LACFM and A0A1G4MAJ8_LACFM and A0A1G4M6D5_LACFM and A0A1G4MJ48_LACFM and A0A1G4MC45_LACFM and A0A1G4M959_LACFM and A0A1G4M8F6_LACFM) or (A0A1G4MBX5_LACFM and A0A1G4M7L9_LACFM and A0A1G4MFH9_LACFM and A0A1G4MG64_LACFM and A0A1G4MKS7_LACFM and A0A1G4M6N7_LACFM and A0A1G4MFL6_LACFM and A0A1G4MAJ8_LACFM and A0A1G4M6D5_LACFM and A0A1G4MCW3_LACFM and A0A1G4MC45_LACFM and A0A1G4M959_LACFM and A0A1G4M8F6_LACFM).